MapMan bin: Coenzyme metabolism > thiamine pyrophosphate biosynthesis > hydroxymethylpyrimidine diphosphate biosynthesis > bifunctional hydroxymethylpyrimidine kinase and thiamine-phosphate diphosphorylase (Th1)
Species: Setaria viridis
Database: MapMan bin assignment (PLAZA 5.0)
Identifier: 7.2.1.2
Parent bin: Coenzyme metabolism > thiamine pyrophosphate biosynthesis > hydroxymethylpyrimidine diphosphate biosynthesis

Genes assigned to this bin (1):
- LOC117863716 (probable thiamine biosynthetic bifunctional enzyme, chloroplastic)
